L-serine biosynthesis in Allobosea thiooxidans

Class: Amino-acid biosynthesis. Proteins placed by automatic annotation (unreviewed entries).

Sub-pathway: L-serine from 3-phospho-D-glycerate
Step 1 of 3: phosphoglycerate dehydrogenase (EC 1.1.1.95); 2-oxoglutarate reductase (EC 1.1.1.399). Genes: ARD30_16520 (A0A0Q3PIK2), ARD30_04825 (A0A0Q3PLJ9)
  (2R)-3-phosphoglycerate + NAD(+) = 3-phosphooxypyruvate + NADH + H(+) [RHEA:12641]
  (R)-2-hydroxyglutarate + NAD(+) = 2-oxoglutarate + NADH + H(+) [RHEA:49612]
Step 2 of 3: phosphoserine transaminase (EC 2.6.1.52). Genes: ARD30_04820 (A0A0Q3I711)
  O-phospho-L-serine + 2-oxoglutarate = 3-phosphooxypyruvate + L-glutamate [RHEA:14329]
Step 3 of 3: phosphoserine phosphatase (EC 3.1.3.3). Genes: ARD30_05240 (A0A0Q3KJK9)
  O-phospho-L-serine + H2O = L-serine + phosphate [RHEA:21208]
  O-phospho-D-serine + H2O = D-serine + phosphate [RHEA:24873]
